Organism: Prunus avium
Source: SweetcherryCyc enzyme list, placed on PMN pathways by enzyme name (computationally predicted pathway/genome database)

Steps:
1. 2 ATP + L-glutamine + hydrogen carbonate + H2O => L-glutamate + carbamoyl phosphate + 2 ADP + phosphate + 2 H+ (EC 6.3.5.5)
   enzyme: carbamoyl phosphate synthetase, encoded by PAV_SC0001815.1_G080.1.MK, PAV_SC0002024.1_G090.1.MK, PAV_SC0002246.1_G070.1.MK, PAV_SC0002247.1_G020.1.BR
2. acetyl-CoA + L-glutamate => N-acetyl-L-glutamate + coenzyme A + H+ (EC 2.3.1.1)
   enzyme: N-acetylglutamate synthase, encoded by PAV_SC0006679.1_G010.1.MK, PAV_SC0000780.1_G160.1.MK, PAV_SC0009706.1_G010.1.MK, PAV_SC0000142.1_G090.1.MK, PAV_SC0001336.1_G010.1.MK, PAV_SC0000231.1_G320.1.MK, PAV_SC0001827.1_G230.1.MK
3. N-acetyl-L-glutamate + ATP => N-acetylglutamyl-phosphate + ADP (EC 2.7.2.8)
   enzyme: acetylglutamate kinase, encoded by PAV_SC0001258.1_G720.1.MK
4. H+ + N-acetylglutamyl-phosphate + NADPH => N-acetyl-L-glutamate 5-semialdehyde + NADP+ + phosphate (EC 1.2.1.38)
   enzyme: N-acetylglutamylphosphate reductase, encoded by PAV_SC0000908.1_G160.1.MK
5. L-glutamate + N-acetyl-L-glutamate 5-semialdehyde <=> N-acetyl-L-ornithine + 2-oxoglutarate (EC 2.6.1.11)
   enzyme: N-acetylornithine aminotransferase, encoded by PAV_SC0000243.1_G170.1.MK, PAV_SC0001583.1_G360.1.MK, PAV_SC0000012.1_G100.1.BR
6. N-acetyl-L-ornithine + H2O => L-ornithine + acetate (EC 3.5.1.16)
   enzyme: acetylornithine deacetylase, encoded by PAV_SC0001428.1_G270.1.MK
7. L-ornithine + carbamoyl phosphate <=> H+ + L-citrulline + phosphate (EC 2.1.3.3)
   enzyme: ornithine carbamoyltransferase, encoded by PAV_SC0002208.1_G850.1.MK
   follows step 1
8. L-aspartate + L-citrulline + ATP => H+ + L-arginino-succinate + diphosphate + AMP (EC 6.3.4.5)
   enzyme: argininosuccinate synthase, encoded by PAV_SC0000063.1_G140.1.MK, PAV_SC0000514.1_G280.1.MK
9. L-arginino-succinate => L-arginine + fumarate (EC 4.3.2.1)
   enzyme: argininosuccinate lyase, encoded by PAV_SC0002456.1_G270.1.MK

Genes (21): CARB, PAV_SC0002024.1_G090.1.MK, PAV_SC0002246.1_G070.1.MK, PAV_SC0002247.1_G020.1.BR, PAV_SC0006679.1_G010.1.MK, PAV_SC0000780.1_G160.1.MK, PAV_SC0009706.1_G010.1.MK, PAV_SC0000142.1_G090.1.MK, PAV_SC0001336.1_G010.1.MK, PAV_SC0000231.1_G320.1.MK, PAV_SC0001827.1_G230.1.MK, NAGK, PAV_SC0000908.1_G160.1.MK, PAV_SC0000243.1_G170.1.MK, PAV_SC0001583.1_G360.1.MK, PAV_SC0000012.1_G100.1.BR, PAV_SC0001428.1_G270.1.MK, OTC, PAV_SC0000063.1_G140.1.MK, PAV_SC0000514.1_G280.1.MK, PAV_SC0002456.1_G270.1.MK

The pathway described above is: L-arginine biosynthesis I (via L-ornithine)

Identifier: ARGSYN-PWY
Pathway class: L-arginine Biosynthesis
Sub-pathways: L-ornithine biosynthesis I
Linked pathways: L-glutamate -> L-glutamate Biosynthesis; L-aspartate -> L-aspartate biosynthesis
Evidence in the reference record: computational

Summary (from the reference record of this pathway):
In bacteria, fungi and plants, arginine is synthesized from ornithine. Ornithine can be formed either from the liner pathway (depicted here), or from the cyclic pathway (arginine biosynthesis II (acetyl cycle)). In the linear pathway, acetylornithine deacetylase (NAOD) is required for releasing ornithine from acetylornithine. NAOD activity has not been reported in plants. In the cyclic pathway, acetylornithine:N-acetylglutamate actyltransferase is required for releasing ornithine from acetylornithine. Arabidopsis homologs have been identified for catalyzing each of the steps in arginine biosynthesis. Yet, none has been demonstrated with enzyme activity experimentally.
